RNA biosynthesis > RNA polymerase II-dependent transcription > transcription initiation > TFIIh basal transcription factor complex > core module
Oropetium thomaeum, MapMan bin assignment (PLAZA 5.0)

Identifier: 15.3.3.5.1
Parent bin: RNA biosynthesis > RNA polymerase II-dependent transcription > transcription initiation > TFIIh basal transcription factor complex
Child terms with annotated genes: RNA biosynthesis > RNA polymerase II-dependent transcription > transcription initiation > TFIIh basal transcription factor complex > core module > component RAD3/XPD (1); RNA biosynthesis > RNA polymerase II-dependent transcription > transcription initiation > TFIIh basal transcription factor complex > core module > component SSL1 (1); RNA biosynthesis > RNA polymerase II-dependent transcription > transcription initiation > TFIIh basal transcription factor complex > core module > component SSL2/XPB (1); RNA biosynthesis > RNA polymerase II-dependent transcription > transcription initiation > TFIIh basal transcription factor complex > core module > component TFB1 (2); RNA biosynthesis > RNA polymerase II-dependent transcription > transcription initiation > TFIIh basal transcription factor complex > core module > component TFB2 (1); RNA biosynthesis > RNA polymerase II-dependent transcription > transcription initiation > TFIIh basal transcription factor complex > core module > component TFB4 (2); RNA biosynthesis > RNA polymerase II-dependent transcription > transcription initiation > TFIIh basal transcription factor complex > core module > component TFB5 (2)

RNA biosynthesis > RNA polymerase II-dependent transcription > transcription initiation > TFIIh basal transcription factor complex > core module > component RAD3/XPD (1):
Ot_Chr5_g15511

RNA biosynthesis > RNA polymerase II-dependent transcription > transcription initiation > TFIIh basal transcription factor complex > core module > component SSL1 (1):
Ot_Chr6_g12071

RNA biosynthesis > RNA polymerase II-dependent transcription > transcription initiation > TFIIh basal transcription factor complex > core module > component SSL2/XPB (1):
Ot_Chr3_g11531

RNA biosynthesis > RNA polymerase II-dependent transcription > transcription initiation > TFIIh basal transcription factor complex > core module > component TFB1 (2):
Ot_Chr9_g23382 Ot_Chr1_g26597

RNA biosynthesis > RNA polymerase II-dependent transcription > transcription initiation > TFIIh basal transcription factor complex > core module > component TFB2 (1):
Ot_Chr6_g02104

RNA biosynthesis > RNA polymerase II-dependent transcription > transcription initiation > TFIIh basal transcription factor complex > core module > component TFB4 (2):
Ot_Chr1_g14271, Ot_Chr1_gn31401

RNA biosynthesis > RNA polymerase II-dependent transcription > transcription initiation > TFIIh basal transcription factor complex > core module > component TFB5 (2):
Ot_Chr5_gn35887, Ot_Chr2_gn32498
